Gut microbiome atlas model msp_0565: Fatty acid biosynthesis
Organism: unclassified Ruminococcaceae (metagenomic species pangenome msp_0565)
16 reactions.
The model file names no subsystems; reactions are grouped by the subsystem or pathway that their identifiers have in BiGG, VMH, KEGG or MetaCyc, so a group may be only a fragment of its pathway.

- ATP + Acetyl-CoA + H2CO3 <-> ADP + Phosphate + H+ + Malonyl-CoA in the cytosol. Acetyl-CoA:carbon-dioxide ligase (ADP-forming) (EC 6.4.1.2), no gene assigned.
- NADPH + H+ + 3-oxohexadecanoyl-acp -> NADP + R-3-hydroxypalmitoyl-acyl-carrierprotein- in the cytosol. (3R)-3-Hydroxypalmitoyl-[acyl-carrier-protein]:NADP+ oxidoreductase (EC 1.1.1.100, 2.3.1.85, 2.3.1.86), no gene assigned.
- NADPH + H+ + 3-Oxohexanoyl-[acp] -> NADP + D-3-Hydroxyhexanoyl-[acp] in the cytosol. (3R)-3-Hydroxyhexanoyl-[acyl-carrier-protein]:NADP+ oxidoreductase (EC 1.1.1.100, 2.3.1.85, 2.3.1.86), no gene assigned.
- NADPH + H+ + 3-oxodecanoyl-acp -> NADP + (R)-3-Hydroxydecanoyl-[acyl-carrier protein] in the cytosol. (3R)-3-Hydroxydecanoyl-[acyl-carrier-protein]:NADP+ oxidoreductase (EC 1.1.1.100, 2.3.1.85, 2.3.1.86), no gene assigned.
- NADP + (R)-3-Hydroxybutanoyl-[acyl-carrier protein] <-> NADPH + H+ + Acetoacetyl-ACP in the cytosol. (3R)-3-Hydroxybutanoyl-[acyl-carrier protein]:NADP+ oxidoreductase (EC 1.1.1.100, 2.3.1.85, 2.3.1.86), no gene assigned.
- NADPH + H+ + 3-oxododecanoyl-acp -> NADP + D-3-Hydroxydodecanoyl-[acp] in the cytosol. (3R)-3-Hydroxydodecanoyl-[acyl-carrier-protein]:NADP+ oxidoreductase (EC 1.1.1.100, 2.3.1.85, 2.3.1.86), no gene assigned.
- NADPH + H+ + 3-oxooctanoyl-acp -> NADP + (R)-3-Hydroxyoctanoyl-[acyl-carrier protein] in the cytosol. (3R)-3-Hydroxyoctanoyl-[acyl-carrier-protein]:NADP+ oxidoreductase (EC 1.1.1.100, 2.3.1.85, 2.3.1.86), no gene assigned.
- NADPH + H+ + 3-oxotetradecanoyl-acp -> NADP + HMA in the cytosol. (3R)-3-Hydroxytetradecanoyl-[acyl-carrier-protein]:NADP+ (EC 1.1.1.100, 2.3.1.85, 2.3.1.86), no gene assigned.
- H2O + hexadecanoyl-acp -> H+ + Palmitate + ACP in the cytosol. Oleoyl-[acyl-carrier-protein] hydrolase (EC 2.3.1.85, 3.1.2.14), no gene assigned.
- H2O + Octadecenoyl-ACP -> H+ + Oleate + ACP in the cytosol. Oleoyl-[acyl-carrier-protein] hydrolase (EC 3.1.2.14), no gene assigned.
- H2O + Dodecanoyl-ACP -> H+ + ddca + ACP in the cytosol. Dodecanoyl-[acyl-carrier-protein] hydrolase (EC 3.1.2.21, 3.1.2.14), no gene assigned.
- NADPH + H+ + 3-Oxostearoyl-[acp] -> NADP + 3-Hydroxystearoyl-[acp] in the cytosol. 3oxoacyl-acp reductase (c18:0) (EC 1.1.1.100), no gene assigned.
- H2O + Decanoyl-ACP -> H+ + Decanoate + ACP in the cytosol. fatty-acyl-ACP hydrolase (EC 3.1.2.14, 3.1.2.-), no gene assigned.
- H2O + Myristoyl-ACP -> H+ + Myristic acid + ACP in the cytosol. fatty-acyl-ACP hydrolase (EC 3.1.2.14), no gene assigned.
- H2O + Octanoyl-ACP -> H+ + octanoate + ACP in the cytosol. fatty-acyl-ACP hydrolase (EC 3.1.2.14, 3.1.2.-), no gene assigned.
- H2O + Octadecanoyl-ACP -> H+ + ocdca + ACP in the cytosol. fatty-acyl-ACP hydrolase (EC 3.1.2.14), no gene assigned.